Urea cycle in Cercospora zeae-maydis SCOH1-5

Class: Nitrogen metabolism. Proteins placed by automatic annotation (unreviewed entries).

Sub-pathway: L-ornithine and urea from L-arginine
Step 1 of 1: arginase (EC 3.5.3.1). Genes: CERZMDRAFT_66932 (A0A6A6FJ49)
  L-arginine + H2O = urea + L-ornithine [RHEA:20569]
